# Ribosome - Roseibium algicola
KEGG pathway lagg03010
Organism: Roseibium algicola (Prokaryotes > Bacteria > Alphaproteobacteria > Roseibium)
Genes are placed on KEGG's reference pathway by orthology. The organism may not use every step.
Class: Genetic Information Processing > Translation

## Genes
  B0E33_11530: 16S ribosomal RNA [K01977]
  B0E33_14990: 16S ribosomal RNA [K01977]
  B0E33_15475: 16S ribosomal RNA [K01977]
  B0E33_11515: 23S ribosomal RNA [K01980]
  B0E33_15005: 23S ribosomal RNA [K01980]
  B0E33_15490: 23S ribosomal RNA [K01980]
  rrf (B0E33_11510): 5S ribosomal RNA [K01985]
  rrf (B0E33_15010): 5S ribosomal RNA [K01985]
  rrf (B0E33_15495): 5S ribosomal RNA [K01985]
  B0E33_08750: 30S ribosomal protein S1 [K02945]
  B0E33_25645: 30S ribosomal protein S2 [K02967]
  B0E33_24630: 30S ribosomal protein S3 [K02982]
  B0E33_22910: 30S ribosomal protein S4 [K02986]
  B0E33_24685: 30S ribosomal protein S5 [K02988]
  B0E33_00675: 30S ribosomal protein S6 [K02990]
  B0E33_24580: 30S ribosomal protein S7 [K02992]
  B0E33_24670: 30S ribosomal protein S8 [K02994]
  B0E33_27940: 30S ribosomal protein S9 [K02996]
  B0E33_24595: 30S ribosomal protein S10 [K02946]
  B0E33_24715: 30S ribosomal protein S11 [K02948]
  B0E33_24575: 30S ribosomal protein S12 [K02950]
  B0E33_24710: 30S ribosomal protein S13 [K02952]
  B0E33_24665: 30S ribosomal protein S14 [K02954]
  B0E33_09515: 30S ribosomal protein S15 [K02956]
  B0E33_12440: 30S ribosomal protein S16 [K02959]
  B0E33_24645: 30S ribosomal protein S17 [K02961]
  B0E33_00680: 30S ribosomal protein S18 [K02963]
  B0E33_24620: 30S ribosomal protein S19 [K02965]
  B0E33_09700: 30S ribosomal protein S20 [K02968]
  B0E33_16180: 30S ribosomal protein S21 [K02970]
  B0E33_24545: 50S ribosomal protein L1 [K02863]
  B0E33_24615: 50S ribosomal protein L2 [K02886]
  B0E33_24600: 50S ribosomal protein L3 [K02906]
  B0E33_24605: 50S ribosomal protein L4 [K02926]
  B0E33_24660: 50S ribosomal protein L5 [K02931]
  B0E33_24675: 50S ribosomal protein L6 [K02933]
  B0E33_00685: 50S ribosomal protein L9 [K02939]
  B0E33_24550: 50S ribosomal protein L10 [K02864]
  B0E33_24540: 50S ribosomal protein L11 [K02867]
  B0E33_24555: 50S ribosomal protein L7/L12 [K02935]
  B0E33_27945: 50S ribosomal protein L13 [K02871]
  B0E33_24650: 50S ribosomal protein L14 [K02874]
  B0E33_11405: 50S ribosomal protein L15 [K02876]
  B0E33_24695: 50S ribosomal protein L15 [K02876]
  B0E33_24635: 50S ribosomal protein L16 [K02878]
  B0E33_24725: 50S ribosomal protein L17 [K02879]
  B0E33_24680: 50S ribosomal protein L18 [K02881]
  B0E33_12460: 50S ribosomal protein L19 [K02884]
  B0E33_13070: 50S ribosomal protein L20 [K02887]
  B0E33_04735: 50S ribosomal protein L21 [K02888]
  B0E33_24625: 50S ribosomal protein L22 [K02890]
  B0E33_24610: 50S ribosomal protein L23 [K02892]
  B0E33_24655: 50S ribosomal protein L24 [K02895]
  B0E33_19405: 50S ribosomal protein L25/general stress protein Ctc [K02897]
  B0E33_04730: 50S ribosomal protein L27 [K02899]
  B0E33_14065: 50S ribosomal protein L28 [K02902]
  B0E33_24640: 50S ribosomal protein L29 [K02904]
  B0E33_24690: 50S ribosomal protein L30 [K02907]
  B0E33_16235: 50S ribosomal protein L31 [K02909]
  B0E33_12990: 50S ribosomal protein L32 [K02911]
  B0E33_00250: 50S ribosomal protein L33 [K02913]
  B0E33_07555: 50S ribosomal protein L34 [K02914]
  B0E33_13075: 50S ribosomal protein L35 [K02916]
  B0E33_16090: 50S ribosomal protein L36 [K02919]
